NADH dehydrogenase in Enterococcus faecalis V583

Genome GCF_000007785.1 (Bacilli); 3 of 15 orthologous groups present.

- NuoI, Formate hydrogenlyase subunit 6/NADH:ubiquinone oxidoreductase 23 kD subunit (chain I) (COG1143; EC 7.1.1.2): EF_RS10305 (WP_002383743.1, 1243 aa)
- NuoF, NADH:ubiquinone oxidoreductase, NADH-binding 51 kD subunit (chain F) (COG1894; EC 7.1.1.2): EF_RS06710 (WP_002371208.1, 432 aa)
- NuoE, NADH:ubiquinone oxidoreductase 24 kD subunit (chain E) (COG1905; EC 7.1.1.2): EF_RS06705 (WP_002357722.1, 162 aa)
Not found in this genome: NuoB (COG0377), NuoD (COG0649), NuoK (COG0713), NuoA (COG0838), NuoJ (COG0839), NuoC (COG0852), NuoH (COG1005), NuoN (COG1007), NuoM (COG1008), NuoL (COG1009), NuoG (COG1034), NDUFA12 (COG3761)
